# Propanoate metabolism - Anastrepha obliqua (West Indian fruit fly)
KEGG pathway aoq00640
Organism: Anastrepha obliqua (West Indian fruit fly) (Eukaryotes > Animals > Insects > Diptera)
Genes are placed on KEGG's reference pathway by orthology. The organism may not use every step.
Only part of this genome's gene assignments is listed here.
Class: Metabolism > Carbohydrate metabolism

Malonate semialdehyde pathway, propanoyl-CoA => acetyl-CoA (module M00013, complete in this genome)
(1) Propanoyl-CoA <=> Propenoyl-CoA. Electron-transferring flavoprotein + Propanoyl-CoA <=> Reduced electron-transferring flavoprotein + Propenoyl-CoA (R04432, EC 1.3.8.1). Catalysed by butyryl-CoA dehydrogenase: Arc42 (129250499). Alternatively: Propanoyl-CoA + Oxygen <=> Propenoyl-CoA + Hydrogen peroxide (R12356, EC 1.3.3.6). Catalysed by acyl-CoA oxidase: 129246472, 129249073.
(2) Propenoyl-CoA <=> 3-Hydroxypropionyl-CoA. 3-Hydroxypropionyl-CoA <=> Propenoyl-CoA + H2O (R03045, EC 4.2.1.17). Catalysed by enoyl-CoA hydratase: Echs1 (129246434); enoyl-CoA hydratase / long-chain 3-hydroxyacyl-CoA dehydrogenase: Mtpalpha (129247264).
(3) 3-Hydroxypropionyl-CoA => 3-Hydroxypropanoate. 3-Hydroxypropanoate + CoA <=> 3-Hydroxypropionyl-CoA + H2O (R03158, EC 3.1.2.4). Catalysed by 3-hydroxyisobutyryl-CoA hydrolase: Hibch (129235578).
(4) 3-Hydroxypropanoate <=> 3-Oxopropanoate. 3-Hydroxypropanoate + NAD+ <=> 3-Oxopropanoate + NADH + H+ (R01608, EC 1.1.1.59). Catalysed by 3-hydroxyisobutyrate/3-hydroxypropionate dehydrogenase: 129246247.
(5) 3-Oxopropanoate => Acetyl-CoA. 3-Oxopropanoate + CoA + NAD+ <=> Acetyl-CoA + CO2 + NADH + H+ (R00705, EC 1.2.1.18, 1.2.1.27). Catalysed by malonate-semialdehyde dehydrogenase (acetylating) / methylmalonate-semialdehyde dehydrogenase: 129239633. Alternatively: 3-Oxopropanoate + CoA + NADP+ <=> Acetyl-CoA + CO2 + NADPH + H+ (R00706, EC 1.2.1.18). Catalysed by malonate-semialdehyde dehydrogenase (acetylating) / methylmalonate-semialdehyde dehydrogenase: 129239633.

Further reactions
* Propanoyl-CoA <=> Propionyladenylate. Propionyladenylate + CoA <=> AMP + Propanoyl-CoA (R00926, EC 6.2.1.1, 6.2.1.17). Catalysed by acetyl-CoA synthetase: AcCoAS (129240855); propionyl-CoA synthetase: 129252871.
* Propionyladenylate <=> Propanoate. ATP + Propanoate <=> Diphosphate + Propionyladenylate (R01354, EC 6.2.1.1, 6.2.1.17). Catalysed by acetyl-CoA synthetase: AcCoAS; propionyl-CoA synthetase: 129252871.
* Thiamin diphosphate + 2-Oxobutanoate => 2-(alpha-Hydroxypropyl)thiamine diphosphate. 2-Oxobutanoate + Thiamin diphosphate <=> 2-(alpha-Hydroxypropyl)thiamine diphosphate + CO2 (R10996, EC 1.2.4.4). Catalysed by 2-oxoisovalerate dehydrogenase E1 component subunit alpha: BckdhA (129249199); 2-oxoisovalerate dehydrogenase E1 component subunit beta: BckdhB (129247742).
* 2-(alpha-Hydroxypropyl)thiamine diphosphate + Enzyme N6-(lipoyl)lysine <=> Enzyme N6-(S-propyldihydrolipoyl)lysine + Thiamin diphosphate (R10997, EC 1.2.4.4). Catalysed by 2-oxoisovalerate dehydrogenase E1 component subunit alpha: BckdhA; 2-oxoisovalerate dehydrogenase E1 component subunit beta: BckdhB.
* Enzyme N6-(S-propyldihydrolipoyl)lysine => Enzyme N6-(dihydrolipoyl)lysine + Propanoyl-CoA. Propanoyl-CoA + Enzyme N6-(dihydrolipoyl)lysine <=> CoA + Enzyme N6-(S-propyldihydrolipoyl)lysine (R10998, EC 2.3.1.168). Catalysed by 2-oxoisovalerate dehydrogenase E2 component (dihydrolipoyl transacylase): Dbct (129239060).
* Enzyme N6-(dihydrolipoyl)lysine => Enzyme N6-(lipoyl)lysine. Enzyme N6-(dihydrolipoyl)lysine + NAD+ <=> Enzyme N6-(lipoyl)lysine + NADH + H+ (R07618, EC 1.8.1.4). Catalysed by dihydrolipoyl dehydrogenase: 129241305.
* beta-Alanine <=> 3-Oxopropanoate. beta-Alanine + 2-Oxoglutarate <=> 3-Oxopropanoate + L-Glutamate (R00908, EC 2.6.1.19). Catalysed by 4-aminobutyrate aminotransferase / (S)-3-amino-2-methylpropionate transaminase: Gabat (129241609).
* Acetyl-CoA => Malonyl-CoA. ATP + Acetyl-CoA + HCO3- <=> ADP + Orthophosphate + Malonyl-CoA (R00742, EC 6.4.1.2). Catalysed by acetyl-CoA carboxylase / biotin carboxylase 1: ACC (129243827).
* (S)-Methylmalonate semialdehyde => Propanoyl-CoA. (S)-Methylmalonate semialdehyde + CoA + NAD+ <=> Propanoyl-CoA + CO2 + NADH + H+ (R00935, EC 1.2.1.27). Catalysed by malonate-semialdehyde dehydrogenase (acetylating) / methylmalonate-semialdehyde dehydrogenase: 129239633.
* Succinate <=> Succinyl-CoA. GTP + Succinate + CoA <=> GDP + Orthophosphate + Succinyl-CoA (R00432, EC 6.2.1.4). Catalysed by succinyl-CoA synthetase alpha subunit: Scsalpha1 (129240331), 129242476; succinyl-CoA synthetase beta subunit: ScsbetaG (129238942).
* 2-Hydroxybutanoic acid <=> 2-Oxobutanoate. 2-Hydroxybutanoic acid + NAD+ <=> 2-Oxobutanoate + NADH + H+ (R01000, EC 1.1.1.27). Catalysed by L-lactate dehydrogenase: 129241314, 129241838, 129241965, 129242046.

Modules complete in this genome
* Malonate semialdehyde pathway, propanoyl-CoA => acetyl-CoA (M00013)
